Organism: Paenarthrobacter aurescens. Proteins placed by automatic annotation (unreviewed entries).

Sub-pathway: S-adenosyl-L-methionine from L-methionine
Step 1 of 1: methionine adenosyltransferase (EC 2.5.1.6). Genes: metK (AAU01_21080, A0A4Y3NDN6)
  L-methionine + ATP + H2O = S-adenosyl-L-methionine + phosphate + diphosphate [RHEA:21080]

Pathway: S-adenosyl-L-methionine biosynthesis (amino-acid biosynthesis) in Paenarthrobacter aurescens.
